VPS4A: predicted functional interactions
Reactome functional interaction network. Organism: Homo sapiens.

VPS4A has a predicted functional interaction (classifier score) with CHMP1B (0.92), COPE (0.89), TUBA1A (0.89), USE1 (0.91).